A KEGG organism pathway
Organism: Streptomyces subrutilus (Prokaryotes > Bacteria > Actinomycetota > Streptomyces)
Derived from the reference map by orthology, which does not show that the pathway is active here.

[Genes]
* CP968_27655: D-alanyl-D-alanine dipeptidase [K08641; EC 3.4.13.22]
* CP968_09940: D-alanine--D-alanine ligase [K01921; EC 6.3.2.4]
* CP968_13765: alanine racemase [K01775; EC 5.1.1.1]
* murF (CP968_24240): UDP-N-acetylmuramoyl-tripeptide--D-alanyl-D-alanine ligase [K01929; EC 6.3.2.10]
* CP968_24245: phospho-N-acetylmuramoyl-pentapeptide-transferase [K01000; EC 2.7.8.13]
* murG (CP968_24260): undecaprenyldiphospho-muramoylpentapeptide beta-N-acetylglucosaminyltransferase [K02563; EC 2.4.1.227]
* CP968_24345: UDP-N-acetylglucosamine--N-acetylmuramyl-(pentapeptide) pyrophosphoryl-undecaprenol N-acetylglucosamine transferase [K02563; EC 2.4.1.227]
* CP968_00990: endonuclease/exonuclease/phosphatase family protein [K18353]
* CP968_23485: hypothetical protein [K18353]

The pathway described above: Vancomycin resistance - Streptomyces subrutilus
KEGG pathway ssub01502
Class: Human Diseases > Drug resistance: antimicrobial
